Starch and sucrose metabolism in unclassified Eggerthella (metagenomic species pangenome msp_0940)
Subsystem of Gut microbiome atlas model msp_0940, a genome-scale metabolic model of unclassified Eggerthella (metagenomic species pangenome msp_0940). It holds 7 reactions.
The model file names no subsystems; reactions are grouped by the subsystem or pathway that their identifiers have in BiGG, VMH, KEGG or MetaCyc, so a group may be only a fragment of its pathway.

1. beta-D-Glucoside glucohydrolase (rxn00020), EC 3.2.1.21
   H2O + CELB -> 2 beta-D-Glucose  (cytosol)

2. 1,4-beta-D-Glucan glucohydrolase (rxn00222), EC 3.2.1.74, 3.2.1.21
   H2O + CELB -> 2 D-Glucose  (cytosol)

3. beta-D-Glucose 1-phosphate 1,6-phosphomutase (rxn01967), EC 5.4.2.6
   beta-D-Glucose 1-phosphate <-> beta-D-Glucose 6-phosphate  (cytosol)

4. Protein-N(pai)-phosphohistidine:sugar N(pai)-phosphotransferase (rxn05899), EC 2.7.1.69
   H+ + Sucrose + Protein N-pros-phosphohistidine -> 6-Phosphosucrose + Protein histidine  (cytosol)

5. 1,4-alpha-D-Glucan:orthophosphate alpha-D-glucosyltransferase (rxn06096), EC 2.4.1.1
   Phosphate + H+ + Starch <-> Glucose-1-phosphate + Amylose  (cytosol)

6. ATP:alpha-D-glucose-1-phosphate adenyltransferase (rxn00695), EC 2.7.7.27
   ATP + Glucose-1-phosphate <-> PPi + ADPglucose  (cytosol)

7. D-Glucoside glucohydrolase (rxn06403), EC 3.2.1.21
   H2O + D-Glucoside -> D-Glucose + ROH  (cytosol)